# Bacterial chemotaxis - Methanolobus zinderi
KEGG pathway mzi02030
Organism: Methanolobus zinderi (Prokaryotes > Archaea > Methanobacteriota > Methanolobus)
The steps and any description are KEGG's general ones. This genome's genes are matched to them by orthology.
Only part of this genome's gene assignments is listed here.
Class: Cellular Processes > Cell motility

Chemotaxis is the process by which cells sense chemical gradients in their environment and then move towards more favorable conditions. In chemotaxis, events at the receptors control autophosphorylation of the CheA histidine kinase, and the phosphohistidine is the substrate for the response regulator CheY, which catalyzes the transfer of the phosphoryl group to a conserved aspartate. The resulting CheY-P can interact with the switch mechanism in the motor. This interaction causes a change in behavior, such as in direction or speed of rotation of flagella.

Interactions and regulation (reference wiring, genes placed by orthology)
* Key: -> activation, -| inhibition, => induced expression, =| repressed expression, --- binding, -+- dissociation, ..> indirect effect, -/- lost interaction, ... state change.
* HWN40_09905 [cheA] -> HWN40_09900 [cheB] (phosphorylation)

Genes
* HWN40_03930: chemotaxis protein CheR [K00575; EC 2.1.1.80]
* HWN40_09920: protein-glutamate O-methyltransferase CheR [K00575; EC 2.1.1.80]
* HWN40_09905: chemotaxis protein CheA [K03407; EC 2.7.13.3]
* HWN40_09935: chemotaxis protein CheD [K03411; EC 3.5.1.44]
* HWN40_09900: chemotaxis response regulator protein-glutamate methylesterase [K03412; EC 3.1.1.61, 3.5.1.44]
